EMBL GEMs Shewanella waksmanii ATCC BAA 643, a genome-scale metabolic model of Shewanella waksmanii ATCC BAA 643: subsystems with one or two reactions
The model file names no subsystems; reactions are grouped by the subsystem or pathway that their identifiers have in BiGG, VMH, KEGG or MetaCyc, so a group may be only a fragment of its pathway.

- CoA + 3-Oxoadipyl-CoA -> Acetyl-CoA + Succinyl-CoA in the cytosol. 3-oxoadipyl-CoA thiolase (EC 2.3.1.174), no gene assigned.
Subsystem: Benzoate degradation

- Crotonoyl-CoA + H+ + NADH -> Butanoyl-CoA + NAD+ in the cytosol. Acyl-CoA dehydrogenase (butanoyl-CoA) (EC 1.3.99.2), encoded by WP_028772420.1.
- H+ + Trans-Hex-2-enoyl-CoA + NADH -> Hexanoyl-CoA (n-C6:0CoA) + NAD+ in the cytosol. Acyl-CoA dehydrogenase (hexanoyl-CoA) (EC 1.3.1.44), encoded by WP_028772420.1 or WP_028772691.1.
Subsystem: Fatty Acid Degradation

- ATP + CoA + Propionate (n-C3:0) -> AMP + Propanoyl-CoA + Diphosphate in the cytosol. Acetyl-CoA synthase (propionate) (EC 6.2.1.17), encoded by WP_028772289.1.
- CoA + NAD+ + (S)-Methylmalonate semialdehyde -> CO2 + NADH + Propanoyl-CoA in the cytosol. (S)-Methylmalonate semialdehyde:NAD+ oxidoreductase (CoA-propanoylating) (EC 1.2.1.27), encoded by WP_028772421.1.
Subsystem: Propanoate metabolism

- 5-amino-1-(5-phospho-D-ribosyl)imidazole + 2 H+ -> 4-Amino-5-hydroxymethyl-2-methylpyrimidine + Glycolaldehyde + Phosphate in the cytosol. 4 amino 5 hydroxymethyl 2 methylpyrimidine synthetase, no gene assigned.
Subsystem: Thiamine metabolism

- 5-amino-1-(5-phospho-D-ribosyl)imidazole + CO2 <-> 5-amino-1-(5-phospho-D-ribosyl)imidazole-4-carboxylate + H+ in the cytosol. Phosphoribosylaminoimidazole carboxylase (EC 4.1.1.21), encoded by WP_028774376.1 and WP_028774377.1.
Subsystem: IMP Biosynthesis

- D-Glyceraldehyde + H+ + NADPH -> Glycerol + NADP+ in the cytosol. Alcohol dehydrogenase  glycerol  NADP (EC 1.1.1.72), encoded by WP_028772494.1.
- D-Glyceraldehyde + H2O + NAD+ -> (R)-Glycerate + 2 H+ + NADH in the cytosol. D-Glyceraldehyde dehydrogenase (EC 1.2.1.3), encoded by WP_028772212.1.
Subsystem: Glycerolipid metabolism

- 199 H2O + Amylose (n=300 repeat units, alpha-1,4-glc) -> 100 D-Glucose + 100 Maltose in the extracellular space. Amylose hydrolysis by alpha-1,4-amylase, encoded by WP_084632471.1.
Subsystem: Starch metabolism

- Betaine aldehyde + H2O + NAD+ -> Glycine betaine + 2 H+ + NADH in the cytosol. Betaine-aldehyde dehydrogenase (EC 1.2.1.8), no gene assigned.
- L-Serine -> H+ + Pyruvate + Ammonia in the cytosol. SER AL (EC 4.3.1.19), encoded by WP_028773644.1.
Subsystem: Glycine, serine and threonine metabolism

- H2O + Cellobiose -> 2 D-Glucose in the cytosol. Beta-glucosidase (EC 3.2.1.74), encoded by WP_028771810.1 or WP_028773540.1.
- H2O + Maltose -> 2 D-Glucose in the cytosol. Alpha glucosidase (EC 3.2.1.20), encoded by WP_028772133.1.
Subsystem: Starch and sucrose metabolism

- Phosphate + Cellobiose <-> D-Glucose 1-phosphate + D-Glucose in the cytosol. Cellobiose phosphorylase (EC 2.4.1.20), encoded by WP_051484696.1.
Subsystem: Cellulose Metabolism

- Choline + NAD+ -> Betaine aldehyde + H+ + NADH in the cytosol. Choline dehydrogenase (EC 1.1.1.1), encoded by WP_028772158.1 or WP_028772652.1 or WP_028774570.1.
Subsystem: Other Amino Acid Metabolism

- CMP + H+ + H2O -> Ammonium + UMP in the cytosol. CMP deaminase (EC 3.5.4.12), encoded by WP_028771434.1.
Subsystem: Nucleotide Metabolism

- DCMP + H+ + H2O <-> DUMP + Ammonium in the cytosol. DCMP deaminase (EC 3.5.4.12), encoded by WP_028771434.1.
Subsystem: Pyrimidine metabolism

- Dihydroneopterin -> Glycolaldehyde + 2 Amino 4 hydroxy 6 hydroxymethyl 7 8 dihydropteridine in the cytosol. Dihydroneopterin aldolase, encoded by WP_028774290.1.
Subsystem: Folate biosynthesis

- GTP + 3 H2O -> Formate + 2 H+ + Diphosphate + 2 5 Diamino 6 hydroxy 4 5 phosphoribosylamino pyrimidine in the cytosol. GTP cyclohydrolase II, encoded by WP_028773550.1 or WP_028774083.1.
- H+ + H2O + 2 5 Diamino 6 hydroxy 4 5 phosphoribosylamino pyrimidine -> 5-Amino-6-(5'-phosphoribosylamino)uracil + Ammonium in the cytosol. Diaminohydroxyphosphoribosylaminopyrimidine deaminase, encoded by WP_051484652.1.
Subsystem: Riboflavin metabolism

- H+ + NADH + 6,7-Dihydrobiopterin -> NAD+ + Tetrahydrobiopterin in the cytosol. 6,7-dihydropteridine reductase (EC 1.5.1.34), encoded by WP_028774354.1.
Subsystem: Tetrahydrobiopterin

- H2O + 2-Methylprop-2-enoyl-CoA -> (S)-3-Hydroxyisobutyryl-CoA in the cytosol. 3-hydroxyacyl-CoA dehydratase (3-hydroxyisobutyryl-CoA) (mitochondria) (EC 4.2.1.17), no gene assigned.
Subsystem: Valine, leucine and isoleucine degradation

- ATP + CoA + Hexadecanoate (n-C16:0) -> AMP + Palmitoyl-CoA (n-C16:0CoA) + Diphosphate in the cytosol. Fatty acid  CoA ligase  hexadecanoate (EC 6.2.1.3), encoded by WP_028773468.1 or WP_028773739.1 or WP_084632505.1.
Subsystem: Fatty acid activation

- D-Fructose 1-phosphate <-> Dihydroxyacetone phosphate + D-Glyceraldehyde in the cytosol. D Fructose 1 phosphate D glyceraldehyde 3 phosphate lyase (EC 4.1.2.13), no gene assigned.
- NAD+ + D-Sorbitol -> D-Fructose + H+ + NADH in the cytosol. D sorbitol dehydrogenase  D fructose producing (EC 1.1.1.15), no gene assigned.
Subsystem: Fructose and mannose metabolism

- CO2 + H+ + Ferredoxin (reduced form 4:2) -> Formate + Ferredoxin (oxidized form 4:2) in the cytosol. Formate Dehydrogenase(Ferredoxin dependent), encoded by WP_028772125.1.
Subsystem: Wood Ljungadhl Pathway

- 2 Flavodoxin semi oxidized + NADPH -> 2 Flavodoxin reduced + H+ + NADP+ in the cytosol. Flavodoxin reductase (NADPH), encoded by WP_028772165.1 and WP_028772555.1.
Subsystem: Iron uptake and metabolism

- Fumarate + Menaquinol 6 -> Succinate + Menaquinone 6 in the cytosol. FRD5 (EC 1.3.99.1), encoded by WP_028774412.1 and WP_028774413.1 and WP_028774414.1.
- NAD+ + Dihydrolipoamide -> H+ + NADH + Lipoamide in the cytosol. Pyruvate dehydrogenase (dihydrolipoamide dehydrogenase) reversible (EC 1.8.1.4), no gene assigned.
Subsystem: TCA cycle

- FAD + Glycerol 3-phosphate -> Dihydroxyacetone phosphate + FADH2 in the cytosol. Glycerol-3-phosphate dehydrogenase (FAD) (EC 1.1.99.5), encoded by WP_028772120.1.
- Acetoacetate + Succinyl-CoA -> Acetoacetyl-CoA + Succinate in the cytosol. 3-oxoacid CoA-transferase (Succinyl-CoA: acetoacetate) (EC 2.8.3.5), encoded by WP_028772281.1 or WP_028772282.1 or (WP_028771358.1 and WP_028772281.1).
Subsystem: Central Metabolism

- H2O + Tryptophanyl-beta-D-glucuronide -> D-Glucuronate + H+ + L-Tryptophan in the cytosol. Beta-glucuronidase (tryptophanyl), no gene assigned.
- L-Tryptophan + UDP-D-glucuronate <-> UDP + Tryptophanyl-beta-D-glucuronide in the cytosol. Glucuronosyltransferase (tryptophanyl), no gene assigned.
Subsystem: Galactose metabolism

- 3 H2O + Glucomannan (n=4 repeat units, glc beta-1,4 man) -> D-Glucose + 3 D-Mannose in the cytosol. Hydrolysis of glucomannan, no gene assigned.
Subsystem: Mannan Metabolism

- Glycolate + O2 -> Glyoxylate + Hydrogen peroxide in the cytosol. Glycolate oxidase (EC 1.1.3.15), encoded by WP_028772381.1.
- Glyoxylate + H2O + NAD+ -> 2 H+ + NADH + Oxalate in the cytosol. Glyoxylate oxidase, encoded by WP_028772212.1.
Subsystem: Glyoxylate and dicarboxylate metabolism

- 1124 H2O + Glycogen (n=1500 repeat units) (glc alpha 1,4/6 glc) -> 750 D-Glucose + 375 Maltose in the extracellular space. Glycogen hydrolysis by samylases, encoded by WP_084632471.1.
Subsystem: Glycogen Metabolism

- (R)-S-Lactoylglutathione <-> Reduced glutathione + Methylglyoxal in the cytosol. Glyoxalase I; Ni-dependent (EC 4.4.1.5), encoded by WP_028775087.1.
Subsystem: Calvin cycle/Pentose phosphate pathway

- 2 Reduced glutathione + Hydrogen peroxide -> Oxidized glutathione + 2 H2O in the cytosol. Glutathione peridoxase (EC 1.11.1.9), encoded by WP_028772620.1 or WP_028774630.1.
- Reduced glutathione + H2O -> Cys-Gly + L-Glutamate in the cytosol. Glutathione hydralase (periplasmic) (EC 3.4.19, 3.4.19.13), no gene assigned.
Subsystem: Glutathione metabolism

- CO2 + H2O <-> H+ + Bicarbonate in the cytosol. HCO3 equilibration reaction (EC 4.2.1.1), encoded by WP_028773870.1 (can also be spontaneous).
Subsystem: Butanoate metabolism

- Hydroxymethylglutaryl CoA -> Acetoacetate + Acetyl-CoA in the cytosol. Hydroxymethylglutaryl-CoA lyase (EC 4.1.3.4), encoded by WP_028772283.1.
Subsystem: Terpenoid backbone biosynthesis

- 2 H+ [cytosol] + H2 [extracellular space] + Menaquinone 6 [cytosol] -> 2 H+ [extracellular space] + Menaquinol 6 [cytosol]. HYDA1, encoded by WP_028774220.1 and WP_028774221.1 and WP_028774223.1 and WP_037471400.1.
Subsystem: Respiratory chain

- Isocitrate + NAD+ <-> 2-Oxoglutarate + CO2 + NADH in the cytosol. Isocitrate dehydrogenase (NAD) (EC 1.1.1.41), encoded by WP_028774648.1.
Subsystem: Citrate cycle (TCA cycle)

- Potassium [cytosol] + H+ [extracellular space] -> H+ [cytosol] + Potassium [extracellular space]. Potassium transport out via proton antiport, encoded by WP_028771447.1 or WP_028771448.1 or WP_028771450.1.
Subsystem: Channel-type facilitator

- 14 H2O + Laminarin (n=30 repeat units, beta -1,3 glc) -> 15 Laminaribiose in the extracellular space. Laminarinase (extracellular), encoded by WP_051484516.1.
Subsystem: Laminarine Metabolism

- 2-C-methyl-D-erythritol 2,4-cyclodiphosphate + H+ -> 1-hydroxy-2-methyl-2-(E)-butenyl 4-diphosphate + H2O in the cytosol. 2C-methyl-D-erythritol 2,4 cyclodiphosphate dehydratase, encoded by WP_028771641.1.
Subsystem: Polyprenyl Metabolism

- D-Glucose 6-phosphate -> 1D-myo-Inositol 1-phosphate in the cytosol. Myo Inositol 1 phosphate synthase (EC 5.5.1.4), no gene assigned.
Subsystem: Inositol phosphate metabolism

- H+ + Ammonia <-> Ammonium in the cytosol. Ammomnium proton dissociation, spontaneous (no gene).
Subsystem: Other

- ATP + H2O -> ADP + H+ + Phosphate in the cytosol. Nucleoside-triphosphatase (ATP) (EC 3.6.4.9), encoded by WP_028773058.1 or WP_028774497.1 or WP_028774855.1 or WP_037471628.1.
- ATP + H2O -> ADP + H+ + Phosphate in the cytosol. ATP maintenance requirement (EC 3.6.1.15, 3.6.1.3, 3.6.1.5), spontaneous (no gene).
Subsystem: Biomass and maintenance functions

- Nitrate + Reduced thioredoxin -> H2O + Nitrite + Oxidized thioredoxin in the cytosol. NTRARz, encoded by WP_028773789.1.
Subsystem: Nitrite metabolism

- H+ + Pyruvate + Lipoamide -> CO2 + S-Acetyldihydrolipoamide in the cytosol. Pyruvate dehydrogenase (lipoamide) (EC 1.2.4.1), encoded by WP_028773326.1.
- CoA + S-Acetyldihydrolipoamide <-> Acetyl-CoA + Dihydrolipoamide in the cytosol. Pyruvate dehydrogenase (dihydrolipoamide) reversible (EC 2.3.1.12), no gene assigned.
Subsystem: Gluconeogenesis

- O2 + L-Phenylalanine + Tetrahydrobiopterin -> H2O + L-Tyrosine + 6,7-Dihydrobiopterin in the cytosol. L-Phenylalanine,tetrahydrobiopterin:oxygen oxidoreductase (4-hydroxylating) Phenylalanine, tyrosine and tryptophan biosynthesis EC:1.14.16.1, encoded by WP_028771817.1.
Subsystem: Homogentisate Pathway

- ATP + Diphosphate -> ADP + Inorganic triphosphate in the cytosol. Polyphosphate kinase, encoded by WP_051484380.1.
- ATP + Phosphate -> ADP + Diphosphate in the cytosol. Polyphosphate kinase, encoded by WP_051484380.1.
Subsystem: Respiration

- H+ [extracellular space] + Phenylpropanoate [extracellular space] <-> H+ [cytosol] + Phenylpropanoate [cytosol]. 3-phenylpropionate transport via proton symport, reversible, no gene assigned.
Subsystem: Putative Transporters

- H2O + Raffinose -> D-Fructose + Melibiose in the periplasm. Raffinose hydrolase (EC 3.2.1.26), no gene assigned.
Subsystem: Alternate Carbon source

- H+ [extracellular space] + D-Sorbitol [extracellular space] -> H+ [cytosol] + D-Sorbitol [cytosol]. D sorbitol transport in via proton symport, encoded by WP_028774620.1.
Subsystem: Secondary transporters

- Pyruvate + L-Serine <-> L-Alanine + Hydroxypyruvate in the cytosol. Serine-pyruvate aminotransferase (EC 2.6.1.51), no gene assigned.
Subsystem: Alanine, aspartate and glutamate metabolism

- H+ + NADPH + Succinyl-CoA <-> CoA + NADP+ + Succinic semialdehyde in the cytosol. Succinyl-coA reductase (NADPH) (EC 1.2.1.76), encoded by WP_028772057.1.
Subsystem: Oxidoreduction of electron transfer metabolites

- 4 H+ + Succinyl-CoA + Benzoate <-> Succinate + Benzoyl-CoA in the cytosol. Succinyl:benzoate CoA transferase, encoded by WP_028775117.1.
- 4-Hydroxybenzoate + Succinyl-CoA <-> Succinate + 4 hydroxybenoyl CoA in the cytosol. Succinyl:4-hydroxybenzoate CoA transferase, encoded by WP_028775117.1.
Subsystem: Aromatic Compound degradation

- ATP [cytosol] + H2O [cytosol] + Succinate [extracellular space] -> ADP [cytosol] + H+ [cytosol] + Phosphate [cytosol] + Succinate [cytosol]. Succinate transport via ABC system, encoded by WP_028771827.1.
Subsystem: SUCC transport

- Succinate [cytosol] + Fumarate [extracellular space] <-> Fumarate [cytosol] + Succinate [extracellular space]. Succinate:fumarate antiporter, encoded by WP_028773752.1.
Subsystem: FUM transport

- 4 H+ + 3 NADPH + Sulfite -> 3 H2O + Hydrogen sulfide + 3 NADP+ in the cytosol. Sulfite reductase  NADPH2 (EC 1.8.1.2), encoded by WP_028771607.1 or WP_028774503.1.
Subsystem: Phosphate and sulfur

- Hydrogen peroxide + Reduced thioredoxin -> 2 H2O + Oxidized thioredoxin in the cytosol. Hydrogen peroxide reductase (thioredoxin) (EC 1.11.1.16), encoded by WP_028773881.1 and WP_028774759.1.
Subsystem: Cofactor and Prosthetic Group Metabolism

- H2O + Xylan (12 backbone units, 3 glcur side chain) -> Xylan (4 backbone units, 1 glcur side chain) + Xylan (8 backbone units, 2 glcur side chain) in the extracellular space. Xylanase (endo-acting) (extracellular), encoded by WP_028774621.1.
- H2O + Xylan (8 backbone units, 2 glcur side chain) -> 2 Xylan (4 backbone units, 1 glcur side chain) in the extracellular space. Xylanase (endo-acting) (extracellular), encoded by WP_028774621.1.
Subsystem: Xylan Metabolism